Pathway: Ubiquinone and other terpenoid-quinone biosynthesis - Sulfurospirillum deleyianum
KEGG pathway sdl00130
Organism: Sulfurospirillum deleyianum (Prokaryotes > Bacteria > Campylobacterota > Sulfurospirillum)
Derived from the reference map by orthology, which does not show that the pathway is active here.
Class: Metabolism > Metabolism of cofactors and vitamins

Menaquinone biosynthesis, modified futalosine pathway (module M00931, complete in this genome)
1) Chorismate => 3-[(1-Carboxyvinyl)oxy]benzoate. Chorismate <=> 3-[(1-Carboxyvinyl)oxy]benzoate + H2O (R10666, EC 4.2.1.151). Catalysed by chorismate dehydratase: Sdel_2188.
2) 3-[(1-Carboxyvinyl)oxy]benzoate => 6-Amino-6-deoxyfutalosine. S-Adenosyl-L-methionine + 3-[(1-Carboxyvinyl)oxy]benzoate + H2O <=> 6-Amino-6-deoxyfutalosine + L-Methionine + HCO3- (R10667, EC 2.5.1.120). Catalysed by aminodeoxyfutalosine synthase: Sdel_1686.
3) 6-Amino-6-deoxyfutalosine => Dehypoxanthine futalosine. 6-Amino-6-deoxyfutalosine + H2O <=> Dehypoxanthine futalosine + Adenine (R10668, EC 3.2.2.30). Catalysed by adenosylhomocysteine/aminodeoxyfutalosine nucleosidase: Sdel_0526.
4) Dehypoxanthine futalosine => Cyclic dehypoxanthine futalosine. Dehypoxanthine futalosine + S-Adenosyl-L-methionine <=> Cyclic dehypoxanthine futalosine + 5'-Deoxyadenosine + L-Methionine (R08588, EC 1.21.98.1). Catalysed by cyclic dehypoxanthinyl futalosine synthase: Sdel_0850.
5) Cyclic dehypoxanthine futalosine => 1,4-Dihydroxy-6-naphthoate. Cyclic dehypoxanthine futalosine <=> 1,4-Dihydroxy-6-naphthoate + Glycerone (R08589, EC 4.1.99.29). Catalysed by 5,8-dihydroxy-2-naphthoate synthase: Sdel_2237.

Further reactions
- 4-Hydroxybenzoate + all-trans-Polyprenyl diphosphate => 4-Hydroxy-3-polyprenylbenzoate. all-trans-Polyprenyl diphosphate + 4-Hydroxybenzoate <=> 4-Hydroxy-3-polyprenylbenzoate + Diphosphate (R05000, EC 2.5.1.39). Catalysed by 4-hydroxybenzoate polyprenyltransferase: Sdel_0154.
- 2-Methoxy-6-all-trans-polyprenyl-1,4-benzoquinol => 5-Methoxy-2-methyl-3-(all-trans-polyprenyl)benzene-1,4-diol. S-Adenosyl-L-methionine + 2-Methoxy-6-all-trans-polyprenyl-1,4-benzoquinol <=> S-Adenosyl-L-homocysteine + 5-Methoxy-2-methyl-3-(all-trans-polyprenyl)benzene-1,4-diol (R09737, EC 2.1.1.201). Catalysed by demethylmenaquinone methyltransferase / 2-methoxy-6-polyprenyl-1,4-benzoquinol methylase: Sdel_0280.
- Demethylmenaquinol => Menaquinol. Demethylmenaquinol + S-Adenosyl-L-methionine <=> Menaquinol + S-Adenosyl-L-homocysteine (R09736, EC 2.1.1.163). Catalysed by demethylmenaquinone methyltransferase / 2-methoxy-6-polyprenyl-1,4-benzoquinol methylase: Sdel_0280.
- 4-Hydroxy-3-polyprenylbenzoate => 2-Polyprenylphenol. 2-Polyprenylphenol + CO2 <=> 4-Hydroxy-3-polyprenylbenzoate (R04985, EC 4.1.1.98). Catalysed by 4-hydroxy-3-polyprenylbenzoate decarboxylase: Sdel_1321; flavin prenyltransferase: Sdel_1285.
- 6-Amino-6-deoxyfutalosine => Futalosine. 6-Amino-6-deoxyfutalosine + H2O <=> Futalosine + Ammonia (R10695, EC 3.5.4.40). Catalysed by aminodeoxyfutalosine deaminase: Sdel_0289.
- 2-Polyprenyl-6-methoxy-1,4-benzoquinone + S-Adenosyl-L-methionine <=> 2-Polyprenyl-3-methyl-6-methoxy-1,4-benzoquinone + S-Adenosyl-L-homocysteine (R08774). Catalysed by demethylmenaquinone methyltransferase / 2-methoxy-6-polyprenyl-1,4-benzoquinol methylase: Sdel_0280.

Modules complete in this genome
- Menaquinone biosynthesis, modified futalosine pathway (M00931)
